1-deoxy-D-xylulose 5-phosphate biosynthesis in Rossellomorea marisflavi

Class: Metabolic intermediate biosynthesis. Proteins placed by automatic annotation (unreviewed entries).

Sub-pathway: 1-deoxy-D-xylulose 5-phosphate from D-glyceraldehyde 3-phosphate and pyruvate
Step 1 of 1: 1-deoxy-D-xylulose-5-phosphate synthase (EC 2.2.1.7). Genes: dxs (AF331_02595, A0A0M0GNK6)
  D-glyceraldehyde 3-phosphate + pyruvate + H(+) = 1-deoxy-D-xylulose 5-phosphate + CO2 [RHEA:12605]
